Transport, Inner Membrane in Streptococcus ovis DSM 16829
Subsystem of EMBL GEMs Streptococcus ovis DSM 16829, a genome-scale metabolic model of Streptococcus ovis DSM 16829. It holds 31 reactions and 14 genes.
The model file names no subsystems; reactions are grouped by the subsystem or pathway that their identifiers have in BiGG, VMH, KEGG or MetaCyc, so a group may be only a fragment of its pathway.

reaction | equation | compartment | EC | gene rule | PMID
(R)-Propane-1,2-diol facilitated transport (periplasm) | (R)-Propane-1,2-diol [periplasm] ⇌ (R)-Propane-1,2-diol [cytosol] | several | - | - | -
2-Acyl-sn-glycero-3-phosphoethanolamine (n-C12:0) transporter via facilitated diffusion (periplasm) | 2-Acyl-sn-glycero-3-phosphoethanolamine (n-C12:0) [periplasm] → 2-Acyl-sn-glycero-3-phosphoethanolamine (n-C12:0) [cytosol] | several | - | - | -
2-Acyl-sn-glycero-3-phosphoethanolamine (n-C14:0) transporter via facilitated diffusion (periplasm) | 2-Acyl-sn-glycero-3-phosphoethanolamine (n-C14:0) [periplasm] → 2-Acyl-sn-glycero-3-phosphoethanolamine (n-C14:0) [cytosol] | several | - | - | -
2-Acyl-sn-glycero-3-phosphoethanolamine (n-C14:1) transporter via facilitated diffusion (periplasm) | 2-Acyl-sn-glycero-3-phosphoethanolamine (n-C14:1) [periplasm] → 2-Acyl-sn-glycero-3-phosphoethanolamine (n-C14:1) [cytosol] | several | - | - | -
4 hydroxyphenylacetate transport in via proton symport periplasm | H+ [periplasm] + 4-Hydroxyphenylacetate [periplasm] → H+ [cytosol] + 4-Hydroxyphenylacetate [cytosol] | several | - | WP_018377605.1 | -
5-Dehydro-D-gluconate transport via proton symport, reversible (periplasm) | 5-Dehydro-D-gluconate [periplasm] + H+ [periplasm] ⇌ 5-Dehydro-D-gluconate [cytosol] + H+ [cytosol] | several | - | - | -
N-acetylmuramate transport via PEP:Pyr PTS (periplasm) | Phosphoenolpyruvate [cytosol] + N-Acetylmuramate [periplasm] → N-acetylmuramate 6-phosphate [cytosol] + Pyruvate [cytosol] | several | - | - | -
Adenine transport via proton symport (reversible) (periplasm) | Adenine [periplasm] + H+ [periplasm] ⇌ Adenine [cytosol] + H+ [cytosol] | several | - | WP_018377347.1 | -
Arginine/ornithine antiporter (periplasm) | Ornithine [cytosol] + L-Arginine [periplasm] ⇌ L-Arginine [cytosol] + Ornithine [periplasm] | several | - | WP_018378790.1 | -
L-ascorbate transport via PEP:Pyr PTS (periplasm) | Phosphoenolpyruvate [cytosol] + L-Ascorbate [periplasm] → L-ascorbate-6-phosphate [cytosol] + Pyruvate [cytosol] | several | - | - | -
CITt kt | Citrate [periplasm] + H+ [periplasm] → Citrate [cytosol] + H+ [cytosol] | several | - | WP_018379008.1 | -
D-carnitine transport via ABC system (periplasm) | ATP [cytosol] + H2O [cytosol] + D-Carnitine [periplasm] → ADP [cytosol] + D-Carnitine [cytosol] + H+ [cytosol] + Phosphate [cytosol] | several | - | - | -
D-carnitine outward transport (H+ antiport) | D-Carnitine [periplasm] + H+ [periplasm] ⇌ D-Carnitine [cytosol] + H+ [cytosol] | several | - | WP_018379235.1 | -
L-carnitine outward transport (H+ antiport) | L-Carnitine [periplasm] + H+ [periplasm] ⇌ L-Carnitine [cytosol] + H+ [cytosol] | several | - | WP_018379235.1 | -
D-arabinose transport via proton antiport (periplasm) | H+ [periplasm] + D Arabinose [cytosol] → H+ [cytosol] + D Arabinose [periplasm] | several | - | WP_018377383.1 | -
Iron (II) transport via ABC system (GTP) (periplasm) | GTP [cytosol] + H2O [cytosol] + Fe2+ [periplasm] → Fe2+ [cytosol] + GDP [cytosol] + H+ [cytosol] + Phosphate [cytosol] | several | - | WP_018377100.1 | -
Iron (III) transport via ABC system (GTP) (periplasm) | GTP [cytosol] + H2O [cytosol] + Fe3+ [periplasm] → Fe3+ [cytosol] + GDP [cytosol] + H+ [cytosol] + Phosphate [cytosol] | several | - | WP_018377100.1 | -
Enterochelin transport2 via ABC system periplasm | ATP [cytosol] + Enterochelin [cytosol] + H2O [cytosol] → ADP [cytosol] + H+ [cytosol] + Phosphate [cytosol] + Enterochelin [periplasm] | several | - | WP_018377095.1 | -
H2O transport via diffusion (periplasm) | H2O [periplasm] ⇌ H2O [cytosol] | several | - | WP_018378898.1 (can also be spontaneous) | -
Phosphatidylethanolamine transport via ABC system (n-C12:0, periplasm) | ATP [cytosol] + H2O [cytosol] + Phosphatidylethanolamine (didodecanoyl, n-C12:0) [cytosol] → ADP [cytosol] + H+ [cytosol] + Phosphate [cytosol] + Phosphatidylethanolamine (didodecanoyl, n-C12:0) [periplasm] | several | - | WP_018378697.1 or WP_018379112.1 | -
Phosphatidylethanolamine transport via ABC system (n-C14:0, periplasm) | ATP [cytosol] + H2O [cytosol] + Phosphatidylethanolamine (ditetradecanoyl, n-C14:0) [cytosol] → ADP [cytosol] + H+ [cytosol] + Phosphate [cytosol] + Phosphatidylethanolamine (ditetradecanoyl, n-C14:0) [periplasm] | several | - | WP_018378697.1 | -
Phosphatidylethanolamine transport via ABC system (n-C14:1, periplasm) | ATP [cytosol] + H2O [cytosol] + Phosphatidylethanolamine (ditetradec-7-enoyl, n-C14:1) [cytosol] → ADP [cytosol] + H+ [cytosol] + Phosphate [cytosol] + Phosphatidylethanolamine (ditetradec-7-enoyl, n-C14:1) [periplasm] | several | - | WP_018378697.1 | -
Phosphatidylethanolamine transport via ABC system (n-C18:0, periplasm) | ATP [cytosol] + H2O [cytosol] + Phosphatidylethanolamine (dioctadecanoyl, n-C18:0) [cytosol] → ADP [cytosol] + H+ [cytosol] + Phosphate [cytosol] + Phosphatidylethanolamine (dioctadecanoyl, n-C18:0) [periplasm] | several | - | WP_018378697.1 or WP_018379112.1 | -
L-proline transport via ABC system (periplasm) | ATP [cytosol] + H2O [cytosol] + L-Proline [periplasm] → ADP [cytosol] + H+ [cytosol] + Phosphate [cytosol] + L-Proline [cytosol] | several | - | - | -
L-proline reversible transport via proton symport (periplasm) | H+ [periplasm] + L-Proline [periplasm] ⇌ H+ [cytosol] + L-Proline [cytosol] | several | - | WP_018379235.1 | -
Putrescine transport via ABC system (periplasm) | ATP [cytosol] + H2O [cytosol] + Putrescine [periplasm] → ADP [cytosol] + H+ [cytosol] + Phosphate [cytosol] + Putrescine [cytosol] | several | 3.6.3.31 | WP_018377985.1 | -
Salmochelin S4 transport via ABC system periplasm | ATP [cytosol] + H2O [cytosol] + Salmochelin-S4 [cytosol] → ADP [cytosol] + H+ [cytosol] + Phosphate [cytosol] + Salmochelin-S4 [periplasm] | several | - | WP_018377095.1 | -
Salmochelin SX facilitated transport periplasm | Salmochelin-SX [periplasm] ⇌ Salmochelin-SX [cytosol] | several | - | - | -
Sucrose transport via PEP:Pyr  (periplasm) | Phosphoenolpyruvate [cytosol] + Sucrose [periplasm] → Pyruvate [cytosol] + Sucrose 6-phosphate [cytosol] | several | - | WP_018377381.1 | -
Glutathione export via ABC system (cytoplasm to periplasm) | ATP [cytosol] + Reduced glutathione [cytosol] + H2O [cytosol] → ADP [cytosol] + H+ [cytosol] + Phosphate [cytosol] + Reduced glutathione [periplasm] | several | - | WP_018377214.1 | -
Reduced glutathione via ABC system (periplasm) | ATP [cytosol] + H2O [cytosol] + Reduced glutathione [periplasm] → ADP [cytosol] + Reduced glutathione [cytosol] + H+ [cytosol] + Phosphate [cytosol] | several | - | - | -